5-phospho-alpha-D-ribose 1-diphosphate biosynthesis in Cobetia crustatorum

Class: Metabolic intermediate biosynthesis. Proteins placed by automatic annotation (unreviewed entries).

Sub-pathway: 5-phospho-alpha-D-ribose 1-diphosphate from D-ribose 5-phosphate (route I)
Step 1 of 1: ribose-phosphate diphosphokinase (EC 2.7.6.1). Genes: prs (FQP86_02615, A0A558HY63)
  D-ribose 5-phosphate + ATP = 5-phospho-alpha-D-ribose 1-diphosphate + AMP + H(+) [RHEA:15609]

Sub-pathway: 5-phospho-alpha-D-ribose 1-diphosphate from D-ribose 5-phosphate (route II)
Step 3 of 3: ribose 1,5-bisphosphate phosphokinase (EC 2.7.4.23). Genes: phnN (FQP86_13785, A0A558HI71)
  alpha-D-ribose 1,5-bisphosphate + ATP = 5-phospho-alpha-D-ribose 1-diphosphate + ADP [RHEA:20109]
